DTTP biosynthesis in Micromonospora lupini str. Lupac 08

Class: Pyrimidine metabolism. Proteins placed by automatic annotation (unreviewed entries).

Member: thymidylate synthase (FAD) (EC 2.1.1.148). Genes: thyX (MILUP08_41582, I0KYM1)
  dUMP + (6R)-5,10-methylene-5,6,7,8-tetrahydrofolate + NADPH + H(+) = dTMP + (6S)-5,6,7,8-tetrahydrofolate + NADP(+) [RHEA:29043]
